Peptidoglycan biosynthesis - Paraclostridium sordellii
KEGG pathway psor00550
Organism: Paraclostridium sordellii (Prokaryotes > Bacteria > Clostridia > Paraclostridium)
Projected from a reference pathway through KEGG orthologs, so not all of it need apply to this organism.
Only part of this genome's gene assignments is listed here.
Class: Metabolism > Glycan biosynthesis and metabolism

Reactions
UDP-N-acetyl-alpha-D-glucosamine => UDP-N-acetyl-3-(1-carboxyvinyl)-D-glucosamine. Phosphoenolpyruvate + UDP-N-acetyl-alpha-D-glucosamine <=> UDP-N-acetyl-3-(1-carboxyvinyl)-D-glucosamine + Orthophosphate (R00660, EC 2.5.1.7). Catalysed by UDP-N-acetylglucosamine 1-carboxyvinyltransferase: RSJ16_15000, RSJ16_16875.
UDP-N-acetyl-3-(1-carboxyvinyl)-D-glucosamine => UDP-N-acetylmuramate. UDP-N-acetylmuramate + NAD+ <=> UDP-N-acetyl-3-(1-carboxyvinyl)-D-glucosamine + NADH + H+ (R03191, EC 1.3.1.98). Catalysed by UDP-N-acetylmuramate dehydrogenase: RSJ16_01675.
UDP-N-acetylmuramate => UDP-N-acetylmuramoyl-L-alanine. ATP + UDP-N-acetylmuramate + L-Alanine <=> ADP + Orthophosphate + UDP-N-acetylmuramoyl-L-alanine (R03193, EC 6.3.2.8). Catalysed by UDP-N-acetylmuramate--alanine ligase: RSJ16_01210.
UDP-N-acetylmuramoyl-L-alanine => UDP-N-acetylmuramoyl-L-alanyl-D-glutamate. ATP + UDP-N-acetylmuramoyl-L-alanine + D-Glutamate <=> ADP + Orthophosphate + UDP-N-acetylmuramoyl-L-alanyl-D-glutamate (R02783, EC 6.3.2.9). Catalysed by UDP-N-acetylmuramoylalanine--D-glutamate ligase: RSJ16_15015.
UDP-N-acetylmuramoyl-L-alanyl-gamma-D-glutamyl-L-lysine + D-Alanyl-D-alanine => UDPMurNAc(oyl-L-Ala-D-gamma-Glu-L-Lys-D-Ala-D-Ala). ATP + UDP-N-acetylmuramoyl-L-alanyl-gamma-D-glutamyl-L-lysine + D-Alanyl-D-alanine <=> ADP + Orthophosphate + UDPMurNAc(oyl-L-Ala-D-gamma-Glu-L-Lys-D-Ala-D-Ala) (R04573, EC 6.3.2.10). Catalysed by UDP-N-acetylmuramoyl-tripeptide--D-alanyl-D-alanine ligase: RSJ16_15025.
UDPMurNAc(oyl-L-Ala-D-gamma-Glu-L-Lys-D-Ala-D-Ala) + di-trans,poly-cis-Undecaprenyl phosphate => MurAc(oyl-L-Ala-D-gamma-Glu-L-Lys-D-Ala-D-Ala)-diphospho-undecaprenol. UDPMurNAc(oyl-L-Ala-D-gamma-Glu-L-Lys-D-Ala-D-Ala) + di-trans,poly-cis-Undecaprenyl phosphate <=> UMP + MurAc(oyl-L-Ala-D-gamma-Glu-L-Lys-D-Ala-D-Ala)-diphospho-undecaprenol (R05629, EC 2.7.8.13). Catalysed by phospho-N-acetylmuramoyl-pentapeptide-transferase: RSJ16_15020.
MurAc(oyl-L-Ala-D-gamma-Glu-L-Lys-D-Ala-D-Ala)-diphospho-undecaprenol => Undecaprenyl-diphospho-N-acetylmuramoyl-(N-acetylglucosamine)-L-alanyl-gamma-D-glutamyl-L-lysyl-D-alanyl-D-alanine. MurAc(oyl-L-Ala-D-gamma-Glu-L-Lys-D-Ala-D-Ala)-diphospho-undecaprenol + UDP-N-acetyl-alpha-D-glucosamine <=> Undecaprenyl-diphospho-N-acetylmuramoyl-(N-acetylglucosamine)-L-alanyl-gamma-D-glutamyl-L-lysyl-D-alanyl-D-alanine + UDP (R05662, EC 2.4.1.227). Catalysed by UDP-N-acetylglucosamine--N-acetylmuramyl-(pentapeptide) pyrophosphoryl-undecaprenol N-acetylglucosamine transferase: RSJ16_15005.
Undecaprenyl-diphospho-N-acetylmuramoyl-(N-acetylglucosamine)-L-alanyl-gamma-D-glutamyl-L-lysyl-D-alanyl-D-alanine => Undecaprenyl-diphospho-N-acetylmuramoyl-(N-acetylglucosamine)-L-alanyl-D-isoglutaminyl-L-lysyl-D-alanyl-D-alanine. ATP + Undecaprenyl-diphospho-N-acetylmuramoyl-(N-acetylglucosamine)-L-alanyl-gamma-D-glutamyl-L-lysyl-D-alanyl-D-alanine + Ammonia <=> ADP + Orthophosphate + Undecaprenyl-diphospho-N-acetylmuramoyl-(N-acetylglucosamine)-L-alanyl-D-isoglutaminyl-L-lysyl-D-alanyl-D-alanine (R05030, EC 6.3.5.13). Catalysed by lipid II isoglutaminyl synthase (glutamine-hydrolysing): RSJ16_03580; lipid II isoglutaminyl synthase (glutamine-hydrolysing): RSJ16_03585.
UDP-N-acetylmuramoyl-L-alanyl-D-glutamate => UDP-N-acetylmuramoyl-L-alanyl-gamma-D-glutamyl-meso-2,6-diaminopimelate. ATP + UDP-N-acetylmuramoyl-L-alanyl-D-glutamate + meso-2,6-Diaminoheptanedioate <=> ADP + Orthophosphate + UDP-N-acetylmuramoyl-L-alanyl-gamma-D-glutamyl-meso-2,6-diaminopimelate (R02788, EC 6.3.2.13). Catalysed by UDP-N-acetylmuramoyl-L-alanyl-D-glutamate--2,6-diaminopimelate ligase: RSJ16_15075.
UDP-N-acetylmuramoyl-L-alanyl-gamma-D-glutamyl-meso-2,6-diaminopimelate + D-Alanyl-D-alanine => UDP-N-acetylmuramoyl-L-alanyl-D-glutamyl-6-carboxy-L-lysyl-D-alanyl-D-alanine. ATP + UDP-N-acetylmuramoyl-L-alanyl-gamma-D-glutamyl-meso-2,6-diaminopimelate + D-Alanyl-D-alanine <=> ADP + Orthophosphate + UDP-N-acetylmuramoyl-L-alanyl-D-glutamyl-6-carboxy-L-lysyl-D-alanyl-D-alanine (R04617, EC 6.3.2.10). Catalysed by UDP-N-acetylmuramoyl-tripeptide--D-alanyl-D-alanine ligase: RSJ16_15025.
UDP-N-acetylmuramoyl-L-alanyl-D-glutamyl-6-carboxy-L-lysyl-D-alanyl-D-alanine + di-trans,poly-cis-Undecaprenyl phosphate => Undecaprenyl-diphospho-N-acetylmuramoyl-L-alanyl-D-glutamyl-meso-2,6-diaminopimeloyl-D-alanyl-D-alanine. UDP-N-acetylmuramoyl-L-alanyl-D-glutamyl-6-carboxy-L-lysyl-D-alanyl-D-alanine + di-trans,poly-cis-Undecaprenyl phosphate <=> UMP + Undecaprenyl-diphospho-N-acetylmuramoyl-L-alanyl-D-glutamyl-meso-2,6-diaminopimeloyl-D-alanyl-D-alanine (R05630, EC 2.7.8.13). Catalysed by phospho-N-acetylmuramoyl-pentapeptide-transferase: RSJ16_15020.
Undecaprenyl-diphospho-N-acetylmuramoyl-L-alanyl-D-glutamyl-meso-2,6-diaminopimeloyl-D-alanyl-D-alanine => Undecaprenyl-diphospho-N-acetylmuramoyl-(N-acetylglucosamine)-L-alanyl-D-glutamyl-meso-2,6-diaminopimeloyl-D-alanyl-D-alanine. Undecaprenyl-diphospho-N-acetylmuramoyl-L-alanyl-D-glutamyl-meso-2,6-diaminopimeloyl-D-alanyl-D-alanine + UDP-N-acetyl-alpha-D-glucosamine <=> Undecaprenyl-diphospho-N-acetylmuramoyl-(N-acetylglucosamine)-L-alanyl-D-glutamyl-meso-2,6-diaminopimeloyl-D-alanyl-D-alanine + UDP (R05032, EC 2.4.1.227). Catalysed by UDP-N-acetylglucosamine--N-acetylmuramyl-(pentapeptide) pyrophosphoryl-undecaprenol N-acetylglucosamine transferase: RSJ16_15005.
UDP-N-acetyl-3-(1-carboxyvinyl)-D-glucosamine => UDP-N-acetylmuramate. UDP-N-acetylmuramate + NADP+ <=> UDP-N-acetyl-3-(1-carboxyvinyl)-D-glucosamine + NADPH + H+ (R03192, EC 1.3.1.98). Catalysed by UDP-N-acetylmuramate dehydrogenase: RSJ16_01675.
D-Alanine <=> D-Alanyl-D-alanine. ATP + 2 D-Alanine <=> ADP + Orthophosphate + D-Alanyl-D-alanine (R01150, EC 6.3.2.4). Catalysed by D-alanine-D-alanine ligase: RSJ16_12450, RSJ16_17180.
trans,trans-Farnesyl diphosphate => di-trans,poly-cis-Undecaprenyl diphosphate. trans,trans-Farnesyl diphosphate + 8 Isopentenyl diphosphate <=> di-trans,poly-cis-Undecaprenyl diphosphate + 8 Diphosphate (R06447, EC 2.5.1.31). Catalysed by undecaprenyl diphosphate synthase: RSJ16_12995, RSJ16_15235.
di-trans,poly-cis-Undecaprenyl diphosphate => di-trans,poly-cis-Undecaprenyl phosphate. di-trans,poly-cis-Undecaprenyl diphosphate + H2O <=> di-trans,poly-cis-Undecaprenyl phosphate + Orthophosphate (R05627, EC 3.6.1.27). Catalysed by undecaprenyl-diphosphatase: RSJ16_04415; undecaprenyl-diphosphatase: RSJ16_03575.

Other genes on the map
RSJ16_07860: hypothetical protein [K05366; EC 2.4.99.28, 3.4.16.4]
RSJ16_15580: penicillin-binding protein [K05366; EC 2.4.99.28, 3.4.16.4]
RSJ16_03090: penicillin-binding protein [K05515; EC 3.4.16.4]
RSJ16_03230: hypothetical protein [K07258; EC 3.4.16.4]
RSJ16_04065: D-alanyl-D-alanine carboxypeptidase [K07258; EC 3.4.16.4]
RSJ16_13025: D-alanyl-D-alanine carboxypeptidase [K07258; EC 3.4.16.4]
RSJ16_01130: hypothetical protein [K07260; EC 3.4.17.14]
RSJ16_13665: D-alanyl-D-alanine carboxypeptidase [K07260; EC 3.4.17.14]
RSJ16_15030: stage V sporulation protein D [K08384]
